Pyrimidine metabolism in Pontibacillus chungwhensis BH030062
Subsystem of EMBL GEMs Pontibacillus chungwhensis BH030062, a genome-scale metabolic model of Pontibacillus chungwhensis BH030062. It holds 4 reactions and 3 genes.
The model file names no subsystems; reactions are grouped by the subsystem or pathway that their identifiers have in BiGG, VMH, KEGG or MetaCyc, so a group may be only a fragment of its pathway.

1. DCMP deaminase (DCMPDA), EC 3.5.4.12
   DCMP + H+ + H2O <=> DUMP + Ammonium  (cytosol)
   Genes: WP_036785703.1

2. Pyrimidine-nucleoside phosphorylase (cytosine) (PYNP1), EC 2.4.2.2
   Cytosine + Alpha-D-Ribose 1-phosphate => Cytidine + Phosphate  (cytosol)
   Genes: WP_036779576.1

3. ITP:cytidine 5'-phosphotransferase (ITCY), EC 2.7.1.48
   Cytidine + ITP => CMP + H+ + IDP  (cytosol)
   Genes: WP_036785630.1

4. Uridine kinase (ITP:Uridine) (URIK3), EC 2.7.1.48
   ITP + Uridine => H+ + IDP + UMP  (cytosol)
   Genes: WP_036785630.1

Genes: WP_036785703.1, WP_036785630.1, WP_036779576.1